A KEGG organism pathway
Organism: Thermotoga maritima MSB8 (Prokaryotes > Bacteria > Thermotogota > Thermotoga)
Projected from a reference pathway through KEGG orthologs, so not all of it need apply to this organism.

Genes:
* TM1546: single stranded DNA-specific exonuclease, putative [K07462; EC 3.1.-.-]
* single stranded DNA-binding protein (TM0604): single stranded DNA-binding protein, putative [K03111]
* recA (TM1859): DNA repair protein [K03553]
* DNA-directed DNA polymerase I (TM1619): DNA-directed DNA polymerase I [K02335; EC 2.7.7.7]
* ruvA (TM0165): Holliday junction DNA helicase [K03550]
* ruvB (TM1730): Holliday junction DNA helicase [K03551; EC 5.6.2.4]
* ruvC (TM0575): crossover junction endodeoxyribonuclease [K01159; EC 3.1.21.10]
* ATP-dependent DNA helicase RecG (TM0205): ATP-dependent DNA helicase [K03655; EC 5.6.2.4]
* DNA polymerase III (TM0461): DNA polymerase III, alpha subunit, putative [K02337; EC 2.7.7.7]
* polC (TM0576): DNA polymerase III, alpha subunit [K03763; EC 2.7.7.7]
* DNA polymerase III (TM0262): DNA polymerase III, beta subunit [K02338; EC 2.7.7.7]
* DNA polymerase III (TM0686): DNA polymerase III, gamma and tau subunit [K02343; EC 2.7.7.7]
* DNA polymerase III (TM0771): DNA polymerase III, gamma subunit-related protein [K02343; EC 2.7.7.7]
* hypothetical protein (TM0181): hypothetical protein [K02340; EC 2.7.7.7]
* DNA polymerase III (TM0496): DNA polymerase III, epsilon subunit, putative [K02342; EC 2.7.7.7]
* primosomal protein N' (TM0178): primosomal protein N' [K04066; EC 5.6.2.4]

This pathway is Homologous recombination - Thermotoga maritima MSB8.
KEGG pathway tma03440
Class: Genetic Information Processing > Replication and repair

Homologous recombination (HR) is essential for the accurate repair of DNA double-strand breaks (DSBs), potentially lethal lesions. HR takes place in the late S-G2 phase of the cell cycle and involves the generation of a single-stranded region of DNA, followed by strand invasion, formation of a Holliday junction, DNA synthesis using the intact strand as a template, branch migration and resolution. It is investigated that RecA/Rad51 family proteins play a central role. The breast cancer susceptibility protein Brca2 and the RecQ helicase BLM (Bloom syndrome mutated) are tumor suppressors that maintain genome integrity, at least in part, through HR.
